Agmatine biosynthesis in Chania multitudinisentens RB-25

Class: Amine and polyamine biosynthesis. Proteins placed by automatic annotation (unreviewed entries).

Sub-pathway: agmatine from L-arginine
Step 1 of 1: arginine decarboxylase (EC 4.1.1.19). Genes: speA (Z042_07020, W0LAJ7)
  L-arginine + H(+) = agmatine + CO2 [RHEA:17641]
